Galactose metabolism - Lacticaseibacillus pabuli
KEGG pathway lpab00052
Organism: Lacticaseibacillus pabuli (Prokaryotes > Bacteria > Bacilli > Lacticaseibacillus)
The steps and any description are KEGG's general ones. This genome's genes are matched to them by orthology.
Only part of this genome's gene assignments is listed here.
Class: Metabolism > Carbohydrate metabolism

Reactions
  UDP-alpha-D-galactose <=> UDP-glucose. UDP-glucose <=> UDP-alpha-D-galactose (R00291, EC 5.1.3.2). Catalysed by UDP-glucose 4-epimerase: galE (PQ472_05850).
  D-Tagatose 6-phosphate <=> D-Tagatose 1,6-bisphosphate. D-Tagatose 6-phosphate + ATP <=> D-Tagatose 1,6-bisphosphate + ADP (R03236, EC 2.7.1.11). Catalysed by 6-phosphofructokinase 1: pfkA (PQ472_06620).
  D-Tagatose 6-phosphate <=> D-Tagatose 1,6-bisphosphate. CTP + D-Tagatose 6-phosphate <=> CDP + D-Tagatose 1,6-bisphosphate (R03237, EC 2.7.1.11). Catalysed by 6-phosphofructokinase 1: pfkA.
  D-Tagatose 6-phosphate <=> D-Tagatose 1,6-bisphosphate. UTP + D-Tagatose 6-phosphate <=> UDP + D-Tagatose 1,6-bisphosphate (R03238, EC 2.7.1.11). Catalysed by 6-phosphofructokinase 1: pfkA.
  D-Tagatose 6-phosphate <=> D-Tagatose 1,6-bisphosphate. ITP + D-Tagatose 6-phosphate <=> IDP + D-Tagatose 1,6-bisphosphate (R03239, EC 2.7.1.11). Catalysed by 6-phosphofructokinase 1: pfkA.
  Lactose 6'-phosphate => D-Galactose 6-phosphate. Lactose 6'-phosphate + H2O <=> beta-D-Glucose + D-Galactose 6-phosphate (R03256, EC 3.2.1.85). Catalysed by 6-phospho-beta-galactosidase: lacG (PQ472_10760).
  D-Galactose 6-phosphate <=> D-Tagatose 6-phosphate (R03240, EC 5.3.1.26). Catalysed by galactose-6-phosphate isomerase: lacA (PQ472_00285), lacB (PQ472_00290).
  Sucrose => D-Glucose + D-Fructose. Sucrose + H2O <=> D-Fructose + D-Glucose (R00801, EC 3.2.1.20). Catalysed by alpha-glucosidase: PQ472_10350.
  D-Glucose 1-phosphate <=> UDP-glucose. UTP + D-Glucose 1-phosphate <=> Diphosphate + UDP-glucose (R00289, EC 2.7.7.9). Catalysed by UTP--glucose-1-phosphate uridylyltransferase: galU (PQ472_04420).
  N-Acetyl-D-galactosamine => N-Acetyl-D-galactosamine 6-phosphate. N-Acetyl-D-galactosamine + Protein N(pi)-phospho-L-histidine <=> N-Acetyl-D-galactosamine 6-phosphate + Protein histidine (R08366, EC 2.7.1.-). Catalysed by N-acetylgalactosamine PTS system EIIA component: PQ472_12040.
  D-Galactosamine => D-Galactosamine 6-phosphate. D-Galactosamine + Protein N(pi)-phospho-L-histidine <=> D-Galactosamine 6-phosphate + Protein histidine (R08367, EC 2.7.1.-). Catalysed by N-acetylgalactosamine PTS system EIIA component: PQ472_12040; galactosamine PTS system EIIB component: agaB (PQ472_00550); galactosamine PTS system EIIC component: agaC (PQ472_00555); galactosamine PTS system EIID component: agaD (PQ472_00560).

Modules complete in this genome
  UDP-Galf biosynthesis, UDP-Glc => UDP-Galf (M01004)
